Pantothenate and CoA biosynthesis in Candidatus Kinetoplastidibacterium crithidiae TCC036E
Subsystem of KBase model GCF_000340825.1, a genome-scale metabolic model of Candidatus Kinetoplastidibacterium crithidiae TCC036E. It holds 12 reactions and 8 genes.
The model file names no subsystems; reactions are grouped by the subsystem or pathway that their identifiers have in BiGG, VMH, KEGG or MetaCyc, so a group may be only a fragment of its pathway.

1. CoA:apo-[acyl-carrier-protein] pantetheinephosphotransferase, EC 2.7.8.-, 2.7.8.7
   CoA + apo-ACP ⇌ Adenosine 3-5-bisphosphate + ACP  (cytosol)
   Genes: CDEE_RS00945

2. acyl carrier protein synthase, mitochondrial
   Adenosine 3-5-bisphosphate + 2 H+ + Phosphopantetheine → H2O + CoA  (cytosol)

3. ATP:pantothenate 4'-phosphotransferase, EC 2.7.1.33
   ATP + PAN ⇌ ADP + H+ + 4-phosphopantothenate  (cytosol)
   Genes: CDEE_RS03570

4. (R)-4'-Phosphopantothenate:L-cysteine ligase, EC 6.3.2.5
   CTP + L-Cysteine + 4-phosphopantothenate → PPi + CMP + 2 H+ + (R)-4'-Phosphopantothenoyl-L-cysteine  (cytosol)
   Genes: CDEE_RS01225

5. N-[(R)-4'-Phosphopantothenoyl]-L-cysteine carboxy-lyase, EC 4.1.1.36
   H+ + (R)-4'-Phosphopantothenoyl-L-cysteine → CO2 + Phosphopantetheine  (cytosol)
   Genes: CDEE_RS01225

6. ATP:pantetheine-4'-phosphate adenylyltransferase, EC 2.7.7.3
   ATP + Phosphopantetheine ⇌ PPi + Dephospho-CoA  (cytosol)
   Genes: CDEE_RS00510

7. ATP:dephospho-CoA 3'-phosphotransferase, EC 2.7.1.24
   ATP + Dephospho-CoA → ADP + CoA + H+  (cytosol)
   Genes: CDEE_RS00330

8. (R)-4'-Phosphopantothenate:L-cysteine ligase, EC 6.3.2.5, 6.3.2.51
   ATP + L-Cysteine + 4-phosphopantothenate → PPi + AMP + 2 H+ + (R)-4'-Phosphopantothenoyl-L-cysteine  (cytosol)
   Genes: CDEE_RS01225

9. (R)-Pantoate:NADP+ 2-oxidoreductase, EC 1.1.1.169
   NADP + Pantoate ⇌ NADPH + H+ + 2-Dehydropantoate  (cytosol)
   Genes: CDEE_RS02655

10. 5,10-Methylenetetrahydrofolate:3-methyl-2-oxobutanoate hydroxymethyltransferase, EC 2.1.2.11
   H2O + 3-Methyl-2-oxobutanoate + 5-10-Methylenetetrahydrofolate ⇌ Tetrahydrofolate + 2-Dehydropantoate  (cytosol)
   Genes: CDEE_RS03595

11. 2,3-Dihydroxy-3-methylbutanoate:NADP+ oxidoreductase (isomerizing), EC 1.1.1.86
   NADPH + H+ + ALCTT ⇌ NADP + 2,3-Dihydroxy-isovalerate  (cytosol)
   Genes: CDEE_RS02655

12. 2,3-Dihydroxy-3-methylbutanoate hydro-lyase, EC 4.2.1.9
   2,3-Dihydroxy-isovalerate → H2O + 3-Methyl-2-oxobutanoate  (cytosol)
   Genes: CDEE_RS00395